Threonine biosynthesis in Paenacidovorax monticola KACC 19171

Genome GCF_014489595.1 (Betaproteobacteria); 1 of 3 orthologous groups present.

- SrkA, Homoserine kinase (COG2334; EC 2.7.1.39): H9L24_RS10030 (WP_187738012.1, 318 aa), H9L24_RS17770 (WP_187735762.1, 342 aa)
Not found in this genome: ThrB (COG0083), ThrC (COG0498)
